One subsystem of 1056496.3 (emmamglass/ProbioticsAndWomensHealth), a genome-scale metabolic model of Stutzerimonas nosocomialis: 14 reactions and 12 genes.
The model file names no subsystems; reactions are grouped by the subsystem or pathway that their identifiers have in BiGG, VMH, KEGG or MetaCyc, so a group may be only a fragment of its pathway.
Identifiers like psz:PSTAB_1447 are KEGG genes, often of other species, which seem to stand in for this genome's matching genes.

1. 1-Deoxy-D-xylulose-5-phosphate isomeroreductase, EC 1.1.1.267
   2-C-methyl-D-erythritol4-phosphate + NADP <-> 1-deoxy-D-xylulose5-phosphate + NADPH + H+  (cytosol)
   Genes: psz:PSTAB_1447

2. (E)-4-hydroxy-3-methylbut-2-en-1-yl-diphosphate:oxidized ferredoxin, EC 1.17.7.1
   2-C-methyl-D-erythritol2-4-cyclodiphosphate + 2 H+ + 2 Reducedferredoxin <-> H2O + 1-Hydroxy-2-methyl-2-butenyl 4-diphosphate + 2 Oxidizedferredoxin  (cytosol)
   Genes: psj:PSJM300_12900 or azz:DEW08_08080

3. (E)-4-hydroxy-3-methylbut-2-en-1-yl diphosphate reductase, EC 1.17.1.2
   1-Hydroxy-2-methyl-2-butenyl 4-diphosphate + NADH + H+ -> DMAPP + H2O + NAD  (cytosol)
   Genes: psh:Psest_3376 or sth:STH1670

4. (2E,6E)-farnesyl diphosphate synthetase, EC 2.5.1.1
   Isopentenyldiphosphate + DMAPP -> PPi + H+ + Geranyldiphosphate  (cytosol)
   Genes: psj:PSJM300_15870 or plul:FOB45_11910

5. (2E,6E)-farnesyl diphosphate synthase, EC 2.5.1.10
   Geranyldiphosphate + Isopentenyldiphosphate -> PPi + H+ + Farnesyldiphosphate  (cytosol)
   Genes: psj:PSJM300_15870 or plul:FOB45_11910

6. Trans,Trans-Farnesyl-Diphosphate:Isopentenyl-Diphosphate Farnesyltranstransferase, EC 2.5.1.29
   Isopentenyldiphosphate + Farnesyldiphosphate -> PPi + H+ + Geranylgeranyl diphosphate  (cytosol)
   Genes: psj:PSJM300_15870 or plul:FOB45_11910

7. (2E,6E)-Farnesyl-Diphosphate:Isopentenyl-Diphosphate Farnesyltranstransferase (Adding 5 Isopentenyl Units), EC 2.5.1.90
   5 Isopentenyldiphosphate + Farnesyldiphosphate -> Farnesylfarnesylgeraniol + 5 PPi + 5 H+  (cytosol)
   Genes: psc:A458_16985

8. Isopentenylpyrophosphate Isomerase, EC 5.3.3.2
   Isopentenyldiphosphate <-> DMAPP  (cytosol)
   Genes: pstu:UIB01_01875

9. (E)-4-hydroxy-3-methylbut-2-en-1-yl diphosphate reductase, EC 1.17.1.2
   NADPH + H+ + 1-Hydroxy-2-methyl-2-butenyl 4-diphosphate -> Isopentenyldiphosphate + H2O + NADP  (cytosol)
   Genes: psh:Psest_3376 or sth:STH1670

10. Di-Trans,Poly-Cis-Decaprenyl-Diphosphate:Isopentenyl-Diphosphate, EC 2.5.1.31
   trans,trans,cis-Geranylgeranyl diphosphate + 7 Isopentenyldiphosphate -> 7 PPi + 7 H+ + Bactoprenyl diphosphate  (cytosol)
   Genes: pstt:CH92_06370

11. Isopentenyl Phosphate Kinase, EC 2.7.4.-, 2.7.4.26
   ATP + H+ + Isopentenyl phosphate <-> ADP + Isopentenyldiphosphate  (cytosol)

12. Cdp-Me Kinase, EC 2.7.1.148
   4--cytidine5-diphospho-2-C-methyl-D-erythritol + ATP <-> 2-phospho-4--cytidine5-diphospho-2-C-methyl-D-erythritol + ADP + H+  (cytosol)
   Genes: paes:SCV20265_5307

13. 2-C-methyl-D-erythritol 2,4-cyclodiphosphate synthase, EC 4.6.1.12
   CMP + 2-C-methyl-D-erythritol2-4-cyclodiphosphate -> 2-phospho-4--cytidine5-diphospho-2-C-methyl-D-erythritol  (cytosol)
   Genes: psj:PSJM300_13850

14. (R)-Mevalonate:NADP+ oxidoreductase (CoA acylating), EC 1.1.1.34
   2 NADP + CoA + Mevalonic acid <-> 2 NADPH + 2 H+ + HMG-CoA  (cytosol)

Subsystem: Terpenoid backbone biosynthesis